Glycerophospholipid metabolism in Clostridium argentinense CDC 2741

Class: Membrane lipid metabolism. Proteins placed by automatic annotation (unreviewed entries).

Member: glycerol-3-phosphate dehydrogenase [NAD(P)(+)] (EC 1.1.1.94); glycerol-3-phosphate dehydrogenase (NAD(+)) (EC 1.1.1.8). Genes: gpsA (U732_3054, A0A0C1RB78)
  sn-glycerol 3-phosphate + NAD(+) = dihydroxyacetone phosphate + NADH + H(+) [RHEA:11092]
  sn-glycerol 3-phosphate + NADP(+) = dihydroxyacetone phosphate + NADPH + H(+) [RHEA:11096]
